Ribosome - Streptococcus porcinus
KEGG pathway spoc03010
Organism: Streptococcus porcinus (Prokaryotes > Bacteria > Bacilli > Streptococcus)
Genes are placed on KEGG's reference pathway by orthology. The organism may not use every step.
Class: Genetic Information Processing > Translation

[Genes]
NCTC10925_00016: 16S ribosomal RNA [K01977]
NCTC10925_00029: 16S ribosomal RNA [K01977]
NCTC10925_00100: 16S ribosomal RNA [K01977]
NCTC10925_00372: 16S ribosomal RNA [K01977]
NCTC10925_00438: 16S ribosomal RNA [K01977]
NCTC10925_01505: 16S ribosomal RNA [K01977]
NCTC10925_00018: 23S ribosomal RNA [K01980]
NCTC10925_00031: 23S ribosomal RNA [K01980]
NCTC10925_00102: 23S ribosomal RNA [K01980]
NCTC10925_00374: 23S ribosomal RNA [K01980]
NCTC10925_00440: 23S ribosomal RNA [K01980]
NCTC10925_01503: 23S ribosomal RNA [K01980]
NCTC10925_00019: 5S ribosomal RNA [K01985]
NCTC10925_00032: 5S ribosomal RNA [K01985]
NCTC10925_00103: 5S ribosomal RNA [K01985]
NCTC10925_00375: 5S ribosomal RNA [K01985]
NCTC10925_00441: 5S ribosomal RNA [K01985]
NCTC10925_01502: 5S ribosomal RNA [K01985]
rpsA (NCTC10925_00851): 30S ribosomal protein S1 [K02945]
rpsB (NCTC10925_01861): 30S ribosomal protein S2 [K02967]
rpsC (NCTC10925_00077): SSU ribosomal protein S3p (S3e) [K02982]
rpsD (NCTC10925_01909): 30S ribosomal protein S4 [K02986]
rpsE (NCTC10925_00088): SSU ribosomal protein S5p (S2e) [K02988]
rpsF (NCTC10925_01669): 30S ribosomal protein S6 [K02990]
rpsG (NCTC10925_01751): SSU ribosomal protein S7p (S5e) [K02992]
rpsH (NCTC10925_00085): 30S ribosomal protein S8 [K02994]
rpsI (NCTC10925_00351): SSU ribosomal protein S9p (S16e) [K02996]
rpsJ (NCTC10925_00070): SSU ribosomal protein S10p (S20e) [K02946]
rpsK (NCTC10925_00096): SSU ribosomal protein S11p (S14e) [K02948]
rpsL (NCTC10925_01752): SSU ribosomal protein S12p (S23e) [K02950]
rpsM (NCTC10925_00095): SSU ribosomal protein S13p (S18e) [K02952]
rpsZ (NCTC10925_00084): SSU ribosomal protein S14p (S29e) @ SSU ribosomal protein S14p (S29e), zinc-dependent [K02954]
rpsN2 (NCTC10925_01731): 30S ribosomal protein S14 [K02954]
rpsO (NCTC10925_00335): 30S ribosomal protein S15 [K02956]
rpsP (NCTC10925_01085): 30S ribosomal protein S16 [K02959]
rpsQ (NCTC10925_00080): SSU ribosomal protein S17p (S11e) [K02961]
rpsR (NCTC10925_01667): SSU ribosomal protein S18p @ SSU ribosomal protein S18p, zinc-independent [K02963]
rpsS (NCTC10925_00075): 30S ribosomal protein S19 [K02965]
rpsT (NCTC10925_00905): 30S ribosomal protein S20 [K02968]
rpsU (NCTC10925_01138): 30S ribosomal protein S21 [K02970]
rl1 (NCTC10925_01366): 50S ribosomal protein L1 [K02863]
rplB (NCTC10925_00074): 50S ribosomal protein L2 [K02886]
rplC (NCTC10925_00071): LSU ribosomal protein L3p (L3e) [K02906]
rplD (NCTC10925_00072): LSU ribosomal protein L4p (L1e) [K02926]
rplE (NCTC10925_00083): LSU ribosomal protein L5p (L11e) [K02931]
rplF (NCTC10925_00086): 50S ribosomal protein L6 [K02933]
rplI (NCTC10925_01912): 50S ribosomal protein L9 [K02939]
rplJ (NCTC10925_01048): 50S ribosomal protein L10 [K02864]
rplK (NCTC10925_01367): 50S ribosomal protein L11 [K02867]
rplL (NCTC10925_01047): 50S ribosomal protein L7/L12 [K02935]
rplM (NCTC10925_00350): 50S ribosomal protein L13 [K02871]
rplN (NCTC10925_00081): LSU ribosomal protein L14p (L23e) [K02874]
rplO (NCTC10925_00090): 50S ribosomal protein L15 [K02876]
rplP (NCTC10925_00078): LSU ribosomal protein L16p (L10e) [K02878]
rplQ (NCTC10925_00098): LSU ribosomal protein L17p [K02879]
rplR (NCTC10925_00087): 50S ribosomal protein L18 [K02881]
rplS (NCTC10925_01196): 50S ribosomal protein L19 [K02884]
rplT (NCTC10925_01111): LSU ribosomal protein L20p [K02887]
rplU (NCTC10925_01098): 50S ribosomal protein L21 [K02888]
rplV (NCTC10925_00076): LSU ribosomal protein L22p (L17e) [K02890]
rplW (NCTC10925_00073): LSU ribosomal protein L23p (L23Ae) [K02892]
rplX (NCTC10925_00082): LSU ribosomal protein L24p (L26e) [K02895]
rpmA (NCTC10925_01096): LSU ribosomal protein L27p [K02899]
rpmB (NCTC10925_00405): LSU ribosomal protein L28p [K02902]
rpmC (NCTC10925_00079): 50S ribosomal protein L29 [K02904]
rpmD (NCTC10925_00089): 50S ribosomal protein L30 [K02907]
rpmE (NCTC10925_01203): 50S ribosomal protein L31 [K02909]
rpmF (NCTC10925_01895): LSU ribosomal protein L32p [K02911]
rpmG2 (NCTC10925_01839): 50S ribosomal protein L33 [K02913]
rpmGA (NCTC10925_01896): LSU ribosomal protein L33p @ LSU ribosomal protein L33p, zinc-independent [K02913]
rpmH (NCTC10925_01778): LSU ribosomal protein L34p [K02914]
rpmI (NCTC10925_01112): LSU ribosomal protein L35p [K02916]
rpmJ (NCTC10925_00094): LSU ribosomal protein L36p [K02919]
